Organism: Streptomyces mangrovi. Proteins placed by automatic annotation (unreviewed entries).

Member: galactokinase (EC 2.7.1.6). Genes: galK (SAMN05192584_101121, A0A1I3TZ87)
  alpha-D-galactose + ATP = alpha-D-galactose 1-phosphate + ADP + H(+) [RHEA:13553]
Member: UDP-glucose--hexose-1-phosphate uridylyltransferase (EC 2.7.7.12). Genes: SAMN05192584_101123 (A0A1I3TVU2)
  alpha-D-galactose 1-phosphate + UDP-alpha-D-glucose = alpha-D-glucose 1-phosphate + UDP-alpha-D-galactose [RHEA:13989]
Member: UDP-glucose 4-epimerase (EC 5.1.3.2). Genes: SAMN05192584_101122 (A0A1I3TYY7), SAMN05192584_107126 (A0A1I4AVS0)
  UDP-alpha-D-glucose = UDP-alpha-D-galactose [RHEA:22168]

Pathway: galactose metabolism (carbohydrate metabolism) in Streptomyces mangrovi.
